UMP biosynthesis via de novo pathway in Vitreimonas silvestris

Class: Pyrimidine metabolism. Proteins placed by automatic annotation (unreviewed entries).

Sub-pathway: (S)-dihydroorotate from bicarbonate
Step 1 of 3: carbamoyl-phosphate synthase (glutamine-hydrolyzing) (EC 6.3.5.5); glutaminase (EC 3.5.1.2). Genes: carA (DSM104635_03118, A0A6I6MM06)
  hydrogencarbonate + L-glutamine + 2 ATP + H2O = carbamoyl phosphate + L-glutamate + 2 ADP + phosphate + 2 H(+) [RHEA:18633]
  L-glutamine + H2O = L-glutamate + NH4(+) [RHEA:15889]
Step 1 of 3: carbamoyl-phosphate synthase (glutamine-hydrolyzing) (EC 6.3.5.5); carbamoyl-phosphate synthase (ammonia) (EC 6.3.4.16). Genes: carB (DSM104635_03147, A0A6I6MNM1)
  hydrogencarbonate + L-glutamine + 2 ATP + H2O = carbamoyl phosphate + L-glutamate + 2 ADP + phosphate + 2 H(+) [RHEA:18633]
  hydrogencarbonate + NH4(+) + 2 ATP = carbamoyl phosphate + 2 ADP + phosphate + 2 H(+) [RHEA:18029]
Step 2 of 3: aspartate carbamoyltransferase (EC 2.1.3.2). Genes: pyrB (DSM104635_01568, A0A6I6MMZ2)
  carbamoyl phosphate + L-aspartate = N-carbamoyl-L-aspartate + phosphate + H(+) [RHEA:20013]
Step 3 of 3: dihydroorotase (EC 3.5.2.3). Genes: pyrC_2 (DSM104635_02584, A0A6I6MX02)
  (S)-dihydroorotate + H2O = N-carbamoyl-L-aspartate + H(+) [RHEA:24296]

Sub-pathway: orotate from (S)-dihydroorotate (quinone route)
Step 1 of 1: dihydroorotate dehydrogenase (quinone) (EC 1.3.5.2). Genes: pyrD (DSM104635_02933, A0A6I6MTH4)
  (S)-dihydroorotate + a quinone = orotate + a quinol [RHEA:30187]

Sub-pathway: UMP from orotate
Step 1 of 2: orotate phosphoribosyltransferase (EC 2.4.2.10). Genes: pyrE (DSM104635_02169, A0A6I6MJI0)
  orotidine 5'-phosphate + diphosphate = orotate + 5-phospho-alpha-D-ribose 1-diphosphate [RHEA:10380]
Step 2 of 2: orotidine-5'-phosphate decarboxylase (EC 4.1.1.23). Genes: pyrF (DSM104635_03713, A0A6I6MNC8)
  orotidine 5'-phosphate + H(+) = UMP + CO2 [RHEA:11596]
